A KEGG organism pathway
Organism: Brevundimonas albigilva (Prokaryotes > Bacteria > Alphaproteobacteria > Brevundimonas)
Projected from a reference pathway through KEGG orthologs, so not all of it need apply to this organism.

Genes
- mutS (M8231_00565): DNA mismatch repair protein MutS [K03555]
- mutL (M8231_09010): DNA mismatch repair endonuclease MutL [K03572]
- M8231_07700: UvrD-helicase domain-containing protein [K03657; EC 5.6.2.4]
- xseA (M8231_09945): exodeoxyribonuclease VII large subunit [K03601; EC 3.1.11.6]
- M8231_10220: exodeoxyribonuclease VII small subunit [K03602; EC 3.1.11.6]
- recJ (M8231_07190): single-stranded-DNA-specific exonuclease RecJ [K07462; EC 3.1.-.-]
- ssb (M8231_02535): single-stranded DNA-binding protein [K03111]
- dnaE (M8231_06950): DNA polymerase III subunit alpha [K02337; EC 2.7.7.7]
- dnaN (M8231_01825): DNA polymerase III subunit beta [K02338; EC 2.7.7.7]
- M8231_01545: DNA polymerase III subunit gamma/tau [K02343; EC 2.7.7.7]
- holA (M8231_15120): DNA polymerase III subunit delta [K02340; EC 2.7.7.7]
- M8231_08850: DNA polymerase III subunit delta' [K02341; EC 2.7.7.7]
- dnaQ (M8231_15035): DNA polymerase III subunit epsilon [K02342; EC 2.7.7.7]
- M8231_11095: DNA polymerase III subunit chi [K02339; EC 2.7.7.7]
- ligA (M8231_05400): NAD-dependent DNA ligase LigA [K01972; EC 6.5.1.2]

This pathway is Mismatch repair - Brevundimonas albigilva.
KEGG pathway balb03430
Class: Genetic Information Processing > Replication and repair
